Organism: Sus scrofa

Inferred computationally, by protein orthology, from the curated human pathway; names of forms and residue numbers follow that pathway's proteins.

Steps (the source gives no order):

(1) PADI4 deiminates Histones
Equation: H2O + MeR3-replicative histone H3, MeR9-replicative histone H3, MeR18-replicative histone H3, Me27-replicatve histone H3 -> Cit3-replicative histone H3, Cit9-replicative histone H3, Cit18-replicative histone H3, Cit27-replicative histone H3 + NH3
Compartment: nucleoplasm
Catalyst: PADI4,(PADI1,PADI2,PADI3, PADI6), protein-arginine deiminase activity (EC 3.5.3.15)
Where:
  MeR3-replicative histone H3, MeR9-replicative histone H3, MeR18-replicative histone H3, Me27-replicatve histone H3 = any of MeR3-histone H3, MeR9-histone H3, MeR18-histone H3, MeR27-replicative histone H3
  MeR3-histone H3 = any of HIST1H3E (H3C4) {omega-N-methyl-L-arginine at 3}, H3C15 (H3C14)(2-136) {omega-N-methyl-L-arginine at 3}
  MeR9-histone H3 = any of HIST1H3E (H3C4) {omega-N-methyl-L-arginine at 9}, H3C15 (H3C14)(2-136) {omega-N-methyl-L-arginine at 9}
  MeR18-histone H3 = any of HIST1H3E (H3C4) {omega-N-methyl-L-arginine at 18}, H3C15 (H3C14)(2-136) {omega-N-methyl-L-arginine at 18}
  MeR27-replicative histone H3 = any of HIST1H3E (H3C4) {omega-N-methyl-L-arginine at 27}, H3C15 (H3C14)(2-136) {omega-N-methyl-L-arginine at 27}
  Cit3-replicative histone H3, Cit9-replicative histone H3, Cit18-replicative histone H3, Cit27-replicative histone H3 = any of Cit3-replicative histone H3, Cit9-replicative histone H3, Cit18-replicative histone H3, Cit27-replicative histone H3
  Cit3-replicative histone H3 = any of HIST1H3E (H3C4) {L-citrulline at 3}, H3C15 (H3C14)(2-136) {L-citrulline at 3}
  Cit9-replicative histone H3 = any of HIST1H3E (H3C4) {L-citrulline at 9}, H3C15 (H3C14)(2-136) {L-citrulline at 9}
  Cit18-replicative histone H3 = any of HIST1H3E (H3C4) {L-citrulline at 18}, H3C15 (H3C14)(2-136) {L-citrulline at 18}
  Cit27-replicative histone H3 = any of HIST1H3E (H3C4) {L-citrulline at 27}, H3C15 (H3C14)(2-136) {L-citrulline at 27}
  PADI4,(PADI1,PADI2,PADI3, PADI6) = any of PADI4, PADI1, PADI2, PADI3, PADI6
Evidence (PubMed): 21539830, 17303166, 15345777, 15339660, 23110523, 20648673

(2) BRWD1 binds AcK(9,14,18,79)-p(S10,T11)-histone H3
Equation: AcK(9,14,18,79)-p(S10,T11)-histone H3 + BRWD1 -> BRWD1:AcK(9,14,18,79)-p(S10,T11)-histone H3
Compartment: nucleoplasm
Where:
  AcK(9,14,18,79)-p(S10,T11)-histone H3 = any of AcK9,14-p-S10-histone H3, AcK14,18,79-p-S10,T11-histone H3, AcK14,18,79-p-S10-histone H3, AcK14,18,79-p-T11-histone H3, AcK14,18-p-S10,T11-histone H3, AcK14,18-p-S10-histone H3, AcK14,18-p-T11-histone H3, AcK9,14,18,79-p-S10,T11-histone H3, AcK9,14,18-p-S10,T11-histone H3
  AcK9,14-p-S10-histone H3 = any of phospho-HIST1H3E (H3C4) {N6-acetyl-L-lysine at 10, N6-acetyl-L-lysine at 15, O-phospho-L-serine at 11}, phospho-H3C15 (H3C14) {N6-acetyl-L-lysine at 10, N6-acetyl-L-lysine at 15, O-phospho-L-serine at 11}
  AcK14,18,79-p-S10,T11-histone H3 = any of phospho-HIST1H3E (H3C4) {N6-acetyl-L-lysine at 15, N6-acetyl-L-lysine at 19, N6-acetyl-L-lysine at 80, O-phospho-L-serine at 11, O-phospho-L-threonine at 12}, phospho-H3C15 (H3C14) {N6-acetyl-L-lysine at 15, N6-acetyl-L-lysine at 19, N6-acetyl-L-lysine at 80, O-phospho-L-serine at 11, O-phospho-L-threonine at 12}
  AcK14,18,79-p-S10-histone H3 = any of phospho-HIST1H3E (H3C4) {N6-acetyl-L-lysine at 15, N6-acetyl-L-lysine at 19, N6-acetyl-L-lysine at 80, O-phospho-L-serine at 11}, phospho-H3C15 (H3C14) {N6-acetyl-L-lysine at 15, N6-acetyl-L-lysine at 19, N6-acetyl-L-lysine at 80, O-phospho-L-serine at 11}
  AcK14,18,79-p-T11-histone H3 = any of phospho-HIST1H3E (H3C4) {N6-acetyl-L-lysine at 15, N6-acetyl-L-lysine at 19, N6-acetyl-L-lysine at 80, O-phospho-L-threonine at 12}, phospho-H3C15 (H3C14) {N6-acetyl-L-lysine at 15, N6-acetyl-L-lysine at 19, N6-acetyl-L-lysine at 80, O-phospho-L-threonine at 12}
  AcK14,18-p-S10,T11-histone H3 = any of phospho-HIST1H3E (H3C4) {N6-acetyl-L-lysine at 15, N6-acetyl-L-lysine at 19, O-phospho-L-serine at 11, O-phospho-L-threonine at 12}, phospho-H3C15 (H3C14) {N6-acetyl-L-lysine at 15, N6-acetyl-L-lysine at 19, O-phospho-L-serine at 11, O-phospho-L-threonine at 12}
  AcK14,18-p-S10-histone H3 = any of phospho-HIST1H3E (H3C4) {N6-acetyl-L-lysine at 15, N6-acetyl-L-lysine at 19, O-phospho-L-serine at 11}, phospho-H3C15 (H3C14) {N6-acetyl-L-lysine at 15, N6-acetyl-L-lysine at 19, O-phospho-L-serine at 11}
  AcK14,18-p-T11-histone H3 = any of phospho-HIST1H3E (H3C4) {N6-acetyl-L-lysine at 15, N6-acetyl-L-lysine at 19, O-phospho-L-threonine at 12}, phospho-H3C15 (H3C14) {N6-acetyl-L-lysine at 15, N6-acetyl-L-lysine at 19, O-phospho-L-threonine at 12}
  AcK9,14,18,79-p-S10,T11-histone H3 = any of phospho-HIST1H3E (H3C4) {N6-acetyl-L-lysine at 10, N6-acetyl-L-lysine at 15, N6-acetyl-L-lysine at 19, N6-acetyl-L-lysine at 80, O-phospho-L-serine at 11, O-phospho-L-threonine at 12}, phospho-H3C15 (H3C14) {N6-acetyl-L-lysine at 10, N6-acetyl-L-lysine at 15, N6-acetyl-L-lysine at 19, N6-acetyl-L-lysine at 80, O-phospho-L-serine at 11, O-phospho-L-threonine at 12}
  AcK9,14,18-p-S10,T11-histone H3 = any of phospho-HIST1H3E (H3C4) {N6-acetyl-L-lysine at 10, N6-acetyl-L-lysine at 15, N6-acetyl-L-lysine at 19, O-phospho-L-serine at 11, O-phospho-L-threonine at 12}, phospho-H3C15 (H3C14) {N6-acetyl-L-lysine at 10, N6-acetyl-L-lysine at 15, N6-acetyl-L-lysine at 19, O-phospho-L-serine at 11, O-phospho-L-threonine at 12}
  BRWD1:AcK(9,14,18,79)-p(S10,T11)-histone H3 = complex of AcK(9,14,18,79)-p(S10,T11)-histone H3, BRWD1
Evidence (PubMed): 26301565, 22464331

(3) BRWD1 binds SMARCA4
Equation: BRWD1 + SMARCA4 -> BRWD1:SMARCA4
Compartment: nucleoplasm
Where:
  BRWD1:SMARCA4 = complex of BRWD1, SMARCA4
Evidence (PubMed): 26301565, 22427636, 25985234, 12889071

(4) Protein citrullination
Equation: H2O + Protein-L-arginine -> Protein-L-citrulline + NH3
Compartment: cytosol
Catalyst: PADIs:Ca2+, protein-arginine deiminase activity (EC 3.5.3.15)
Where:
  PADIs:Ca2+ = complex of PADIs, Ca2+
  PADIs = any of PADI1, PADI2, PADI3, PADI4, PADI6
Evidence (PubMed): 12392711, 11069618, 15087120, 15345777, 12416996, 15629448

Genes (sub-pathways included) (164): A0A287AC28, A0A8W4FCQ5, ACTL6A, AEBP2, ARID1A, ARID1B, ARID4A, ARID4B, ARID5B, ASH1L, ASH2L, ATF2, ATF7IP, BRD1, BRMS1, BRPF1, BRPF3, BRWD1, CARM1, CCND1, CDK4, CHD3, CHD4, COPRS, DNMT3A, DOT1L, EED, EHMT1, EHMT2, EZH2, GATAD2A, GATAD2B, H2AB2, H2AC1, H2AC12, H2AC14, H2AC18, H2AC20, H2AC21, H2AC25, H2AC6, H2AC7, H2AC8, H2AJ, H2AX, H2AZ2, H2BC11, H2BC12, H2BC18, H2BC21, H2BC26, H2BC5, H2BC8, H3C14, H3C4, H4C11, HAT1, HCFC1, HDAC1, HDAC2, HMG20B, ING4, ING5, JADE1, JADE2, JADE3, JMJD6, KANSL1, KANSL2, KANSL3, KAT6A, KAT6B, KAT7, KAT8, KDM1A, KDM1B, KDM2A, KDM3A, KDM3B, KDM4A, KDM4B, KDM4C, KDM5A, KDM5B, KDM5C, KDM5D, KDM6A, KDM6B, KDM7A, KMT2A, KMT2B, KMT2C, KMT5A, KMT5B, KMT5C, LOC100155267, MBD3, MCRS1, MECOM, MSL1, MSL2, MSL3, MTA1, MTA2, MTA3, NCOA1, NCOA2, NFKB1, NFKB2, NSD1, NSD2, NSD3, PADI1, PADI2, PADI3, PADI4, PADI6, PAX3, PBRM1, PHF2, PHF20, PHF21A, PHF8, PRDM16, PRMT1, PRMT3, PRMT5, PRMT6, PRMT7, RBBP5, RBBP7, RCOR1, RELA, REST, RIOX2, RPS2, SAP18, SAP30, SAP30L, SETD1A, SETD1B, SETD2, SETD3, SETD6, SETD7, SETDB1, SETDB2, SMARCA4, SMARCB1, SMARCC1, SMARCC2, SMARCD1, SMARCD2, SMARCD3, SMARCE1, SMYD2, SMYD3, SUDS3, SUV39H1, SUV39H2, SUZ12, WDR5, WDR77, ZNF605

These steps make up the pathway: Chromatin modifying enzymes
Reactome R-SSC-3247509

Part of: Chromatin organization
Sub-pathways:
- HATs acetylate histones
- HDACs deacetylate histones
- RMTs methylate histone arginines
- HDMs demethylate histones
- PKMTs methylate histone lysines

Evidence (PubMed): 24951798, 12408966, 17320507, 9305837, 15687254, 21332355, 22140112, 1921519, 3622934, 23002134, 6207931, 20197778, 18722564, 22449188